Organism: Brassica napus
Source: MapMan bin assignment (PLAZA 5.0)

Kinase (3):
C05p34650 C05p34970 A05p20650

Monophosphate glycosylase (4):
C05p33580, A05p20090, A06p03060, C06p05700

MapMan bin: Nucleotide metabolism > pyrimidines > catabolism > pseudouridine catabolic pathway
Identifier: 6.2.4.7
Parent bin: Nucleotide metabolism > pyrimidines > catabolism
Child terms with annotated genes: Nucleotide metabolism > pyrimidines > catabolism > pseudouridine catabolic pathway > pseudouridine kinase (PUKI) (3); Nucleotide metabolism > pyrimidines > catabolism > pseudouridine catabolic pathway > pseudouridine monophosphate glycosylase (PUMY) (4)
